Benzoate degradation - Litorilituus sediminis
KEGG pathway lsd00362
Organism: Litorilituus sediminis (Prokaryotes > Bacteria > other Gammaproteobacteria > Litorilituus)
The steps and any description are KEGG's general ones. This genome's genes are matched to them by orthology.
Only part of this genome's gene assignments is listed here.
Class: Metabolism > Xenobiotics biodegradation and metabolism

Reactions:
  Cyclohexane-1-carboxylate => trans-4-Hydroxycyclohexanecarboxylate. Cyclohexane-1-carboxylate + 2 Reduced ferredoxin + Oxygen + 2 H+ <=> trans-4-Hydroxycyclohexanecarboxylate + 2 Oxidized ferredoxin + H2O (R13327, EC 1.14.15.40). Catalysed by ferredoxin, 2Fe-2S: fdx (EMK97_06665).
  3-Oxoadipate => 3-Oxoadipyl-CoA. Succinyl-CoA + 3-Oxoadipate <=> Succinate + 3-Oxoadipyl-CoA (R02990, EC 2.8.3.6). Catalysed by 3-oxoadipate CoA-transferase, alpha subunit: EMK97_18295; 3-oxoadipate CoA-transferase, beta subunit: EMK97_18290.
  3-Oxoadipyl-CoA => Succinyl-CoA + Acetyl-CoA. Succinyl-CoA + Acetyl-CoA <=> CoA + 3-Oxoadipyl-CoA (R00829, EC 2.3.1.16, 2.3.1.174). Catalysed by acetyl-CoA acyltransferase: fadI (EMK97_04410), fadA (EMK97_09545); 3-oxoadipyl-CoA thiolase: pcaF (EMK97_18280).
  3,4-Dihydroxybenzoate => 3-Carboxy-cis,cis-muconate. 3,4-Dihydroxybenzoate + Oxygen <=> 3-Carboxy-cis,cis-muconate (R01631, EC 1.13.11.3). Catalysed by protocatechuate 3,4-dioxygenase, beta subunit: EMK97_10485.
  2-Carboxy-2,5-dihydro-5-oxofuran-2-acetate <=> 2-Oxo-2,3-dihydrofuran-5-acetate. 2-Carboxy-2,5-dihydro-5-oxofuran-2-acetate <=> 2-Oxo-2,3-dihydrofuran-5-acetate + CO2 (R03470, EC 4.1.1.44). Catalysed by 4-carboxymuconolactone decarboxylase: EMK97_03465.
  3-Hydroxypimeloyl-CoA => 3-Oxopimeloyl-CoA. 3-Hydroxypimeloyl-CoA + NAD+ <=> 3-Oxopimeloyl-CoA + NADH + H+ (R05305, EC 1.1.1.35). Catalysed by 3-hydroxyacyl-CoA dehydrogenase / enoyl-CoA hydratase / 3-hydroxybutyryl-CoA epimerase: fadJ (EMK97_04405); 3-hydroxyacyl-CoA dehydrogenase / enoyl-CoA hydratase / 3-hydroxybutyryl-CoA epimerase / enoyl-CoA isomerase: fadB (EMK97_09550).
  3-Oxopimeloyl-CoA => Glutaryl-CoA. 3-Oxopimeloyl-CoA + CoA <=> Glutaryl-CoA + Acetyl-CoA (R05586, EC 2.3.1.16). Catalysed by acetyl-CoA acyltransferase: fadI, fadA.
  Glutaryl-CoA => Crotonoyl-CoA. Glutaryl-CoA + Electron-transferring flavoprotein <=> Crotonoyl-CoA + Reduced electron-transferring flavoprotein + CO2 (R02488, EC 1.3.8.6). Catalysed by glutaryl-CoA dehydrogenase: EMK97_15565.
  Crotonoyl-CoA => (S)-3-Hydroxybutanoyl-CoA. (S)-3-Hydroxybutanoyl-CoA <=> Crotonoyl-CoA + H2O (R03026, EC 4.2.1.17). Catalysed by 3-hydroxyacyl-CoA dehydrogenase / enoyl-CoA hydratase / 3-hydroxybutyryl-CoA epimerase: fadJ; 3-hydroxyacyl-CoA dehydrogenase / enoyl-CoA hydratase / 3-hydroxybutyryl-CoA epimerase / enoyl-CoA isomerase: fadB.
  Acetoacetyl-CoA => Acetyl-CoA. 2 Acetyl-CoA <=> CoA + Acetoacetyl-CoA (R00238, EC 2.3.1.16, 2.3.1.9). Catalysed by acetyl-CoA C-acetyltransferase: EMK97_18805; acetyl-CoA acyltransferase: fadI, fadA.
  Glutaconyl-1-CoA => Crotonoyl-CoA. Glutaconyl-1-CoA <=> Crotonoyl-CoA + CO2 (R03028, EC 1.3.8.6, 7.2.4.5). Catalysed by carboxybiotin decarboxylase: EMK97_06985.
